L-serine biosynthesis in Micromonospora endolithica

Class: Amino-acid biosynthesis. Proteins placed by automatic annotation (unreviewed entries).

Sub-pathway: L-serine from 3-phospho-D-glycerate
Step 1 of 3: phosphoglycerate dehydrogenase (EC 1.1.1.95); 2-oxoglutarate reductase (EC 1.1.1.399). Genes: D7223_07865 (A0A3A9ZM63)
  (2R)-3-phosphoglycerate + NAD(+) = 3-phosphooxypyruvate + NADH + H(+) [RHEA:12641]
  (R)-2-hydroxyglutarate + NAD(+) = 2-oxoglutarate + NADH + H(+) [RHEA:49612]
Step 2 of 3: phosphoserine transaminase (EC 2.6.1.52). Genes: D7223_10935 (A0A3A9ZJW6)
  O-phospho-L-serine + 2-oxoglutarate = 3-phosphooxypyruvate + L-glutamate [RHEA:14329]
  4-(phosphooxy)-L-threonine + 2-oxoglutarate = (R)-3-hydroxy-2-oxo-4-phosphooxybutanoate + L-glutamate [RHEA:16573]
